Pathway: Ubiquinone and other terpenoid-quinone biosynthesis - Vibrio fluvialis
KEGG pathway vfl00130
Organism: Vibrio fluvialis (Prokaryotes > Bacteria > other Gammaproteobacteria > Vibrio)
The steps and any description are KEGG's general ones. This genome's genes are matched to them by orthology.
Only part of this genome's gene assignments is listed here.
Class: Metabolism > Metabolism of cofactors and vitamins

Menaquinone biosynthesis, chorismate (+ polyprenyl-PP) => menaquinol (module M00116, complete in this genome)
1) Chorismate <=> Isochorismate (R01717, EC 5.4.4.2). Catalysed by isochorismate synthase: AL536_11435; menaquinone-specific isochorismate synthase: AL536_10655.
2) Isochorismate => 2-Succinyl-5-enolpyruvyl-6-hydroxy-3-cyclohexene-1-carboxylate. Isochorismate + 2-Oxoglutarate <=> 2-Succinyl-5-enolpyruvyl-6-hydroxy-3-cyclohexene-1-carboxylate + CO2 (R08165, EC 2.2.1.9). Catalysed by 2-succinyl-5-enolpyruvyl-6-hydroxy-3-cyclohexene-1-carboxylate synthase: AL536_10660.
3) 2-Succinyl-5-enolpyruvyl-6-hydroxy-3-cyclohexene-1-carboxylate => (1R,6R)-6-Hydroxy-2-succinylcyclohexa-2,4-diene-1-carboxylate. 2-Succinyl-5-enolpyruvyl-6-hydroxy-3-cyclohexene-1-carboxylate <=> (1R,6R)-6-Hydroxy-2-succinylcyclohexa-2,4-diene-1-carboxylate + Pyruvate (R08166, EC 4.2.99.20). Catalysed by 2-succinyl-6-hydroxy-2,4-cyclohexadiene-1-carboxylate synthase: AL536_10665.
4) (1R,6R)-6-Hydroxy-2-succinylcyclohexa-2,4-diene-1-carboxylate => 2-Succinylbenzoate. 2-Succinylbenzoate + H2O <=> (1R,6R)-6-Hydroxy-2-succinylcyclohexa-2,4-diene-1-carboxylate (R04031, EC 4.2.1.113). Catalysed by o-succinylbenzoate synthase: AL536_10675.
5) 2-Succinylbenzoate => 2-Succinylbenzoyl-CoA. ATP + 2-Succinylbenzoate + CoA <=> AMP + Diphosphate + 2-Succinylbenzoyl-CoA (R04030, EC 6.2.1.26). Catalysed by o-succinylbenzoate---CoA ligase: AL536_10680.
6) 2-Succinylbenzoyl-CoA <=> 1,4-Dihydroxy-2-naphthoyl-CoA. 2-Succinylbenzoyl-CoA <=> 1,4-Dihydroxy-2-naphthoyl-CoA + H2O (R07263, EC 4.1.3.36). Catalysed by naphthoate synthase: AL536_10670.
7) 1,4-Dihydroxy-2-naphthoyl-CoA => 1,4-Dihydroxy-2-naphthoate. 1,4-Dihydroxy-2-naphthoyl-CoA + H2O <=> 1,4-Dihydroxy-2-naphthoate + CoA (R07262, EC 3.1.2.28). Catalysed by 1,4-dihydroxy-2-naphthoyl-CoA hydrolase: AL536_03720.
8) 1,4-Dihydroxy-2-naphthoate + all-trans-Polyprenyl diphosphate => Demethylmenaquinol. all-trans-Polyprenyl diphosphate + 1,4-Dihydroxy-2-naphthoate <=> Demethylmenaquinol + Diphosphate + CO2 (R10757, EC 2.5.1.74). Catalysed by 1,4-dihydroxy-2-naphthoate polyprenyltransferase: AL536_21620.
9) Demethylmenaquinol => Menaquinol. Demethylmenaquinol + S-Adenosyl-L-methionine <=> Menaquinol + S-Adenosyl-L-homocysteine (R09736, EC 2.1.1.163). Catalysed by demethylmenaquinone methyltransferase / 2-methoxy-6-polyprenyl-1,4-benzoquinol methylase: AL536_20655.

Ubiquinone biosynthesis, prokaryotes, chorismate (+ polyprenyl-PP) => ubiquinol (module M00117, complete in this genome)
1) Chorismate <=> 4-Hydroxybenzoate. 4-Hydroxybenzoate + Pyruvate <=> Chorismate (R01302, EC 4.1.3.40). Catalysed by chorismate lyase: AL536_20935.
2) 4-Hydroxybenzoate + all-trans-Polyprenyl diphosphate => 4-Hydroxy-3-polyprenylbenzoate. all-trans-Polyprenyl diphosphate + 4-Hydroxybenzoate <=> 4-Hydroxy-3-polyprenylbenzoate + Diphosphate (R05000, EC 2.5.1.39). Catalysed by 4-hydroxybenzoate polyprenyltransferase: ubiA (AL536_20940).
3) 4-Hydroxy-3-polyprenylbenzoate => 2-Polyprenylphenol. 2-Polyprenylphenol + CO2 <=> 4-Hydroxy-3-polyprenylbenzoate (R04985, EC 4.1.1.98). Catalysed by 4-hydroxy-3-polyprenylbenzoate decarboxylase: AL536_19385; flavin prenyltransferase: AL536_22260.
4) 2-Polyprenylphenol => 2-Polyprenyl-6-hydroxyphenol. 2-Polyprenylphenol + NADPH + H+ + Oxygen <=> 2-Polyprenyl-6-hydroxyphenol + NADP+ + H2O (R08768, EC 1.14.13.240). Catalysed by 2-polyprenylphenol 6-hydroxylase: AL536_07925.
5) 2-Polyprenyl-6-hydroxyphenol => 2-Polyprenyl-6-methoxyphenol. 2-Polyprenyl-6-hydroxyphenol + S-Adenosyl-L-methionine <=> 2-Polyprenyl-6-methoxyphenol + S-Adenosyl-L-homocysteine (R08769, EC 2.1.1.222). Catalysed by 2-polyprenyl-6-hydroxyphenyl methylase / 3-demethylubiquinone-9 3-methyltransferase: AL536_12730.
6) 2-Polyprenyl-6-methoxyphenol => 2-Methoxy-6-all-trans-polyprenyl-1,4-benzoquinol. Reaction R12658.
7) 2-Methoxy-6-all-trans-polyprenyl-1,4-benzoquinol => 5-Methoxy-2-methyl-3-(all-trans-polyprenyl)benzene-1,4-diol. S-Adenosyl-L-methionine + 2-Methoxy-6-all-trans-polyprenyl-1,4-benzoquinol <=> S-Adenosyl-L-homocysteine + 5-Methoxy-2-methyl-3-(all-trans-polyprenyl)benzene-1,4-diol (R09737, EC 2.1.1.201). Catalysed by demethylmenaquinone methyltransferase / 2-methoxy-6-polyprenyl-1,4-benzoquinol methylase: AL536_20655.
8) 5-Methoxy-2-methyl-3-(all-trans-polyprenyl)benzene-1,4-diol => 3-Demethylubiquinol. 5-Methoxy-2-methyl-3-(all-trans-polyprenyl)benzene-1,4-diol + Reduced acceptor + Oxygen <=> 3-Demethylubiquinol + Acceptor + H2O (R12067, EC 1.14.99.60). Catalysed by 3-demethoxyubiquinol 3-hydroxylase: ubiF (AL536_16375).
9) 3-Demethylubiquinol => Ubiquinol. S-Adenosyl-L-methionine + 3-Demethylubiquinol <=> S-Adenosyl-L-homocysteine + Ubiquinol (R12657, EC 2.1.1.64). Catalysed by 2-polyprenyl-6-hydroxyphenyl methylase / 3-demethylubiquinone-9 3-methyltransferase: AL536_12730.

Further reactions
- Phylloquinone => Phylloquinol. Phylloquinone + NADH + H+ <=> Phylloquinol + NAD+ (R03816, EC 1.6.5.2). Catalysed by NAD(P)H dehydrogenase (quinone): AL536_09645, AL536_17775.
- Links 2-Polyprenyl-3-methyl-6-methoxy-1,4-benzoquinone and 2-Polyprenyl-3-methyl-5-hydroxy-6-methoxy-1,4-benzoquinone. 2-Polyprenyl-3-methyl-6-methoxy-1,4-benzoquinone + Reduced acceptor + Oxygen <=> 2-Polyprenyl-3-methyl-5-hydroxy-6-methoxy-1,4-benzoquinone + Acceptor + H2O (R08775, EC 1.14.13.-). Catalysed by 3-demethoxyubiquinol 3-hydroxylase: ubiF.
- Menaquinone => Menaquinol. Menaquinone + H+ + NADH <=> Menaquinol + NAD+ (R02964, EC 1.6.5.2). Catalysed by NAD(P)H dehydrogenase (quinone): AL536_09645, AL536_17775.
- 3-(4-Hydroxyphenyl)pyruvate => Homogentisate. 3-(4-Hydroxyphenyl)pyruvate + Oxygen <=> Homogentisate + CO2 (R02521, EC 1.13.11.27). Catalysed by 4-hydroxyphenylpyruvate dioxygenase: hppD (AL536_13125).
- 2-Polyprenyl-6-methoxy-1,4-benzoquinone + S-Adenosyl-L-methionine <=> 2-Polyprenyl-3-methyl-6-methoxy-1,4-benzoquinone + S-Adenosyl-L-homocysteine (R08774). Catalysed by demethylmenaquinone methyltransferase / 2-methoxy-6-polyprenyl-1,4-benzoquinol methylase: AL536_20655.

Modules complete in this genome
- Menaquinone biosynthesis, chorismate (+ polyprenyl-PP) => menaquinol (M00116)
- Ubiquinone biosynthesis, prokaryotes, chorismate (+ polyprenyl-PP) => ubiquinol (M00117)
